A KEGG organism pathway
Organism: Elizabethkingia bruuniana (Prokaryotes > Bacteria > Bacteroidota > Elizabethkingia)
Projected from a reference pathway through KEGG orthologs, so not all of it need apply to this organism.

## Reaction sequence 1 (genes listed for only part of it)
1. Propanoyl-CoA => (S)-Methylmalonyl-CoA. Reaction R01859. No gene is listed for this step.
2. (S)-Methylmalonyl-CoA <=> (R)-Methylmalonyl-CoA. (R)-Methylmalonyl-CoA <=> (S)-Methylmalonyl-CoA (R02765, EC 5.1.99.1). Catalysed by methylmalonyl-CoA/ethylmalonyl-CoA epimerase: AYC65_02000.
3. (R)-Methylmalonyl-CoA <=> Succinyl-CoA (R00833, EC 5.4.99.2). Catalysed by methylmalonyl-CoA mutase: AYC65_07010, AYC65_18370.

## Further reactions
* L-Leucine <=> 4-Methyl-2-oxopentanoate. L-Leucine + 2-Oxoglutarate <=> 4-Methyl-2-oxopentanoate + L-Glutamate (R01090, EC 2.6.1.42). Catalysed by branched-chain amino acid aminotransferase: AYC65_08075.
* 4-Methyl-2-oxopentanoate + Thiamin diphosphate => 3-Methyl-1-hydroxybutyl-ThPP. 4-Methyl-2-oxopentanoate + Thiamin diphosphate <=> 3-Methyl-1-hydroxybutyl-ThPP + CO2 (R07601, EC 1.2.4.4). Catalysed by 2-oxoisovalerate dehydrogenase E1 component: AYC65_03900.
* 3-Methyl-1-hydroxybutyl-ThPP + Enzyme N6-(lipoyl)lysine <=> [Dihydrolipoyllysine-residue (2-methylpropanoyl)transferase] S-(3-methylbutanoyl)dihydrolipoyllysine + Thiamin diphosphate (R07602, EC 1.2.4.4). Catalysed by 2-oxoisovalerate dehydrogenase E1 component: AYC65_03900.
* Enzyme N6-(dihydrolipoyl)lysine => Enzyme N6-(lipoyl)lysine. Enzyme N6-(dihydrolipoyl)lysine + NAD+ <=> Enzyme N6-(lipoyl)lysine + NADH + H+ (R07618, EC 1.8.1.4). Catalysed by dihydrolipoyl dehydrogenase: AYC65_05975, AYC65_05315.
* 3-Methylcrotonyl-CoA => 3-Methylglutaconyl-CoA. ATP + 3-Methylcrotonyl-CoA + HCO3- <=> ADP + Orthophosphate + 3-Methylglutaconyl-CoA (R04138, EC 6.4.1.4). Catalysed by 3-methylcrotonyl-CoA carboxylase beta subunit: AYC65_15475.
* (S)-3-Hydroxy-3-methylglutaryl-CoA => Acetoacetate. (S)-3-Hydroxy-3-methylglutaryl-CoA <=> Acetyl-CoA + Acetoacetate (R01360, EC 4.1.3.4). Catalysed by hydroxymethylglutaryl-CoA lyase: AYC65_16530.
* 3-Methyl-2-oxobutanoic acid + Thiamin diphosphate => 2-Methyl-1-hydroxypropyl-ThPP. 3-Methyl-2-oxobutanoic acid + Thiamin diphosphate <=> 2-Methyl-1-hydroxypropyl-ThPP + CO2 (R07599, EC 1.2.4.4). Catalysed by 2-oxoisovalerate dehydrogenase E1 component: AYC65_03900.
* 2-Methyl-1-hydroxypropyl-ThPP + Enzyme N6-(lipoyl)lysine <=> [Dihydrolipoyllysine-residue (2-methylpropanoyl)transferase] S-(2-methylpropanoyl)dihydrolipoyllysine + Thiamin diphosphate (R07600, EC 1.2.4.4). Catalysed by 2-oxoisovalerate dehydrogenase E1 component: AYC65_03900.
* (S)-3-Methyl-2-oxopentanoic acid + Thiamin diphosphate => 2-Methyl-1-hydroxybutyl-ThPP. (S)-3-Methyl-2-oxopentanoic acid + Thiamin diphosphate <=> 2-Methyl-1-hydroxybutyl-ThPP + CO2 (R07603, EC 1.2.4.4). Catalysed by 2-oxoisovalerate dehydrogenase E1 component: AYC65_03900.
* Enzyme N6-(lipoyl)lysine + 2-Methyl-1-hydroxybutyl-ThPP => [Dihydrolipoyllysine-residue (2-methylpropanoyl)transferase] S-(2-methylbutanoyl)dihydrolipoyllysine + Thiamin diphosphate. 2-Methyl-1-hydroxybutyl-ThPP + Enzyme N6-(lipoyl)lysine <=> [Dihydrolipoyllysine-residue (2-methylpropanoyl)transferase] S-(2-methylbutanoyl)dihydrolipoyllysine + Thiamin diphosphate (R07604, EC 1.2.4.4). Catalysed by 2-oxoisovalerate dehydrogenase E1 component: AYC65_03900.
* (2S,3S)-3-Hydroxy-2-methylbutanoyl-CoA <=> 2-Methylacetoacetyl-CoA. (2S,3S)-3-Hydroxy-2-methylbutanoyl-CoA + NAD+ <=> 2-Methylacetoacetyl-CoA + NADH + H+ (R04203, EC 1.1.1.35). Catalysed by 3-hydroxyacyl-CoA dehydrogenase: AYC65_12985.
* 2-Methylacetoacetyl-CoA => Propanoyl-CoA + Acetyl-CoA. Propanoyl-CoA + Acetyl-CoA <=> CoA + 2-Methylacetoacetyl-CoA (R00927, EC 2.3.1.16). Catalysed by acetyl-CoA acyltransferase: AYC65_07085.
* Acetyl-CoA <=> Acetoacetyl-CoA. 2 Acetyl-CoA <=> CoA + Acetoacetyl-CoA (R00238, EC 2.3.1.16, 2.3.1.9). Catalysed by acetyl-CoA C-acetyltransferase: AYC65_06945, AYC65_12810, AYC65_12825; acetyl-CoA acyltransferase: AYC65_07085.
* Acetyl-CoA + Acetoacetyl-CoA => (S)-3-Hydroxy-3-methylglutaryl-CoA. (S)-3-Hydroxy-3-methylglutaryl-CoA + CoA <=> Acetyl-CoA + H2O + Acetoacetyl-CoA (R01978, EC 2.3.3.10). Catalysed by hydroxymethylglutaryl-CoA synthase: AYC65_01530.
* (S)-3-Hydroxyisobutyrate <=> (S)-Methylmalonate semialdehyde. (S)-3-Hydroxyisobutyrate + NAD+ <=> (S)-Methylmalonate semialdehyde + NADH + H+ (R05066, EC 1.1.1.31). Catalysed by 3-hydroxyisobutyrate dehydrogenase: AYC65_02130.
* Acetoacetate <=> Acetoacetyl-CoA. Succinyl-CoA + Acetoacetate <=> Succinate + Acetoacetyl-CoA (R00410, EC 2.8.3.5). Catalysed by 3-oxoacid CoA-transferase subunit A: AYC65_08105; 3-oxoacid CoA-transferase subunit B: AYC65_08110.
* L-Valine <=> 3-Methyl-2-oxobutanoic acid. L-Valine + 2-Oxoglutarate <=> 3-Methyl-2-oxobutanoic acid + L-Glutamate (R01214, EC 2.6.1.42). Catalysed by branched-chain amino acid aminotransferase: AYC65_08075.
* 2-Methyl-3-oxopropanoate => Propanoyl-CoA. 2-Methyl-3-oxopropanoate + CoA + NAD+ <=> Propanoyl-CoA + CO2 + NADH + H+ (R00922, EC 1.2.1.27). Catalysed by malonate-semialdehyde dehydrogenase (acetylating) / methylmalonate-semialdehyde dehydrogenase: AYC65_02115.
* L-Isoleucine <=> (S)-3-Methyl-2-oxopentanoic acid. L-Isoleucine + 2-Oxoglutarate <=> (S)-3-Methyl-2-oxopentanoic acid + L-Glutamate (R02199, EC 2.6.1.42). Catalysed by branched-chain amino acid aminotransferase: AYC65_08075.

Name of this pathway: Valine, leucine and isoleucine degradation - Elizabethkingia bruuniana
KEGG pathway egm00280
Class: Metabolism > Amino acid metabolism
